PlantSEED subsystem: Cutin biosynthesis

Organism: Cucumis sativus. PlantSEED functional roles with their genes and reactions; genes were assigned by protein similarity to curated Arabidopsis enzymes.

Fatty acid omega-hydroxylase (EC 1.14.13.-)
  genes: Cucsa.199880.1, Cucsa.241010.1, Cucsa.135580.1
  NADPH + O2 + H+ + cis-9,10-Epoxystearic acid => H2O + NADP + 9,10-Epoxy-18-hydroxystearate
  NADPH + O2 + H+ + 9,10-Dihydroxystearic acid => H2O + NADP + 9,10,18-Trihydroxystearate
  NADPH + O2 + H+ + Palmitate => H2O + NADP + 16-Hydroxypalmitate
  2 NADPH + O2 + Oleate => H2O + 2 NADP + 18-Hydroxyoleate
Glycerol-3-phosphate 2-O-acyltransferase (EC 2.3.1.198)
  genes: Cucsa.204890.1, Cucsa.135570.1, Cucsa.165180.1, Cucsa.339200.1, Cucsa.176200.1
  Glycerol-3-phosphate + ACYL-COA <=> CoA + 2-Acyl-sn-glycerol-3-phosphates
Long-chain fatty acid omega-hydroxylase of sporopollenin biosynthesis (EC 1.14.13.-)
  genes: Cucsa.265700.1
  2 NADPH + O2 + Fatty-Acids <=> H2O + 2 NADP + OMEGA-HYDROXY-FATTY-ACID
Long-chain fatty acid omega-alcohol dehydrogenase (EC 1.1.1.-)
  genes: Cucsa.341190.1, Cucsa.360570.1
  NADP + 18-Hydroxyoleate <=> NADPH + H+ + 18-Oxooleate
  NADP + 16-Hydroxypalmitate <=> NADPH + H+ + 16-Oxo-palmitate

Class: Lipids

MetaCyc pathways covered: cutin biosynthesis